MapMan bin: Protein biosynthesis > ribosome biogenesis > large ribosomal subunit (LSU) > LSU proteome > component RPL19
Species: Lonicera japonica
Database: MapMan bin assignment (PLAZA 5.0)
Identifier: 17.1.2.1.20
Parent bin: Protein biosynthesis > ribosome biogenesis > large ribosomal subunit (LSU) > LSU proteome

Genes assigned to this bin (4):
Lj1A22T92, Lj2C1199T7, Lj5A676T10, Lj5C159T5
